Organism: Trichophyton violaceum. Proteins placed by automatic annotation (unreviewed entries).

Sub-pathway: 4-aminobenzoate from chorismate
Step 1 of 2: aminodeoxychorismate synthase (EC 2.6.1.85). Genes: A7D00_6683 (A0A178F9V5)
  chorismate + L-glutamine = 4-amino-4-deoxychorismate + L-glutamate [RHEA:11672]

Not placed at a step:
Other members. Genes: A7D00_3346 (A0A178FLJ0)

Pathway: tetrahydrofolate biosynthesis (cofactor biosynthesis) in Trichophyton violaceum.
